# Bradi1g17480 targets

Organism: Brachypodium distachyon
Source: PlantRegMap
Method: promoter scan with the factor's binding motif, no further support

Genes with the motif in their promoter (208):
Bradi4g24120, Bradi3g45240, Bradi1g12306, Bradi3g10597, Bradi1g78130, Bradi2g34156, Bradi1g06250, Bradi3g19616, Bradi4g17940, Bradi5g25100, Bradi4g40287, Bradi3g44630, Bradi3g02487, Bradi5g22300, Bradi3g39840, Bradi2g22160, Bradi5g26340, Bradi1g35720, Bradi1g24060, Bradi2g17982, Bradi4g43250, Bradi1g02560, Bradi4g19650, Bradi2g17380, Bradi5g04810,
Bradi2g50760, Bradi5g26720, Bradi1g66830, Bradi2g11085, Bradi1g75120, Bradi1g58350, Bradi4g13280, Bradi4g24580, Bradi4g11780, Bradi4g20117, Bradi3g01770, Bradi1g61880, Bradi5g03600, Bradi4g29622, Bradi3g32475, Bradi3g08630, Bradi4g19560, Bradi4g24780, Bradi1g70200, Bradi1g00253, Bradi3g13990, Bradi1g41947, Bradi3g08120, Bradi2g19440, Bradi1g32521,
Bradi3g49780, Bradi2g15690, Bradi3g46430, Bradi1g07655, Bradi3g29950, Bradi4g11320, Bradi5g13350, Bradi2g13120, Bradi3g08075, Bradi2g14371, Bradi1g21110, Bradi4g11390, Bradi3g30290, Bradi2g59124, Bradi2g07560, Bradi4g08430, Bradi3g08338, Bradi5g27699, Bradi4g38880, Bradi5g17260, Bradi3g50040, Bradi1g76300, Bradi4g31937, Bradi3g32047, Bradi2g03580,
Bradi4g22585, Bradi3g55730, Bradi2g46835, Bradi2g53150, Bradi1g34740, Bradi2g19610, Bradi1g51660, Bradi3g24690, Bradi3g14221, Bradi4g17170, Bradi1g62440, Bradi1g41691, Bradi4g29210, Bradi3g31637, Bradi2g14981, Bradi2g25160, Bradi2g10900, Bradi4g13545, Bradi2g42255, Bradi1g34080, Bradi2g54350, Bradi4g17390, Bradi1g30277, Bradi1g15730, Bradi3g13898,
Bradi1g15040, Bradi3g02932, Bradi3g33250, Bradi1g03142, Bradi2g40920, Bradi2g57240, Bradi4g22587, Bradi4g23622, Bradi5g24710, Bradi2g10720, Bradi1g64750, Bradi5g26040, Bradi1g63973, Bradi1g65750, Bradi1g75980, Bradi1g20230, Bradi3g01760, Bradi1g13330, Bradi5g23077, Bradi3g08327, Bradi3g04103, Bradi3g10140, Bradi2g49543, Bradi5g17960, Bradi3g26745,
Bradi2g24040, Bradi3g17208, Bradi2g26510, Bradi1g07222, Bradi3g22330, Bradi3g32860, Bradi2g49567, Bradi3g01245, Bradi2g21182, Bradi1g58592, Bradi3g30763, Bradi4g16611, Bradi3g41792, Bradi2g19857, Bradi1g75975, Bradi1g06960, Bradi4g24576, Bradi5g03214, Bradi2g43740, Bradi1g62957, Bradi3g10411, Bradi1g04930, Bradi1g05208, Bradi1g15070, Bradi3g09540,
Bradi2g53680, Bradi5g10867, Bradi3g58360, Bradi4g05245, Bradi1g55415, Bradi2g09470, Bradi2g36735, Bradi2g49540, Bradi1g03320, Bradi1g23130, Bradi4g03360, Bradi1g65020, Bradi3g35700, Bradi4g00772, Bradi3g60820, Bradi4g15160, Bradi2g18590, Bradi2g13280, Bradi1g14983, Bradi1g42510, Bradi1g08080, Bradi2g27670, Bradi3g15075, Bradi5g24027, Bradi1g72990,
Bradi1g54380, Bradi1g22440, Bradi2g34850, Bradi2g43750, Bradi1g53910, Bradi3g42400, Bradi1g21480, Bradi5g13810, Bradi4g11025, Bradi1g28847, Bradi2g08110, Bradi4g10060, Bradi4g40160, Bradi4g35913, Bradi3g58710, Bradi1g15571, Bradi1g58087, Bradi4g20520, Bradi3g45040, Bradi1g72830, Bradi4g02130, Bradi3g14330, Bradi3g03886, Bradi1g67820, Bradi3g36476,
Bradi1g23330, Bradi3g29793, Bradi3g04026, Bradi2g46580, Bradi1g06730, Bradi5g00790, Bradi3g58100, Bradi4g15153
